Arginine and proline metabolism - Commensalibacter melissae ESL0284
KEGG pathway comm00330
Organism: Commensalibacter melissae ESL0284 (Prokaryotes > Bacteria > Alphaproteobacteria > Commensalibacter)
The steps and any description are KEGG's general ones. This genome's genes are matched to them by orthology.
Class: Metabolism > Amino acid metabolism

## Proline biosynthesis, glutamate => proline (module M00015, complete in this genome)
1) L-Glutamate => L-Glutamyl 5-phosphate. ATP + L-Glutamate <=> ADP + L-Glutamyl 5-phosphate (R00239, EC 2.7.2.11). Catalysed by glutamate 5-kinase: GN303_07080.
2) L-Glutamyl 5-phosphate => L-Glutamate 5-semialdehyde. L-Glutamate 5-semialdehyde + Orthophosphate + NADP+ <=> L-Glutamyl 5-phosphate + NADPH + H+ (R03313, EC 1.2.1.41). Catalysed by glutamate-5-semialdehyde dehydrogenase: GN303_01265.
3) L-Glutamate 5-semialdehyde <=> (S)-1-Pyrroline-5-carboxylate. L-Glutamate 5-semialdehyde <=> (S)-1-Pyrroline-5-carboxylate + H2O (R03314). Non-enzymatic.
4) (S)-1-Pyrroline-5-carboxylate <=> L-Proline. L-Proline + NADP+ <=> (S)-1-Pyrroline-5-carboxylate + NADPH + H+ (R01251, EC 1.5.1.2). Catalysed by pyrroline-5-carboxylate reductase: GN303_01180.

## Proline degradation, proline => glutamate (module M00970, complete in this genome)
1) L-Proline => (S)-1-Pyrroline-5-carboxylate. L-Proline + Quinone <=> (S)-1-Pyrroline-5-carboxylate + Hydroquinone (R01253, EC 1.5.5.2). Catalysed by RHH-type transcriptional regulator, proline utilization regulon repressor / proline dehydrogenase / delta 1-pyrroline-5-carboxylate dehydrogenase: putA (GN303_05060).
2) (S)-1-Pyrroline-5-carboxylate <=> L-Glutamate 5-semialdehyde. L-Glutamate 5-semialdehyde <=> (S)-1-Pyrroline-5-carboxylate + H2O (R03314). Non-enzymatic.
3) L-Glutamate 5-semialdehyde => L-Glutamate. L-Glutamate 5-semialdehyde + NADP+ + H2O <=> L-Glutamate + NADPH + H+ (R13148, EC 1.2.1.88). Catalysed by RHH-type transcriptional regulator, proline utilization regulon repressor / proline dehydrogenase / delta 1-pyrroline-5-carboxylate dehydrogenase: putA.

## Polyamine biosynthesis, arginine => agmatine => putrescine => spermidine (module M00133, partly present)
1) L-Arginine => Agmatine. Reaction R00566. No gene is listed for this step.
2) Agmatine => Putrescine. Reaction R01157. No gene is listed for this step.
3) New starting compound: S-Adenosyl-L-methionine => S-Adenosylmethioninamine. S-Adenosyl-L-methionine + H+ <=> S-Adenosylmethioninamine + CO2 (R00178, EC 4.1.1.50). Catalysed by S-adenosylmethionine decarboxylase: speD (GN303_07545).
4) S-Adenosylmethioninamine + Putrescine => Spermidine. S-Adenosylmethioninamine + Putrescine <=> 5'-Methylthioadenosine + Spermidine (R01920, EC 2.5.1.16). Catalysed by spermidine synthase: speE (GN303_07540).

## Further reactions
- gamma-L-Glutamylputrescine => gamma-Glutamyl-gamma-aminobutyraldehyde. gamma-L-Glutamylputrescine + H2O + Oxygen <=> gamma-Glutamyl-gamma-aminobutyraldehyde + Ammonia + Hydrogen peroxide (R07415, EC 1.4.3.-). Catalysed by gamma-glutamylputrescine oxidase: GN303_01075.
- (S)-1-Pyrroline-5-carboxylate <=> L-Proline. L-Proline + NAD+ <=> (S)-1-Pyrroline-5-carboxylate + NADH + H+ (R01248, EC 1.5.1.2). Catalysed by pyrroline-5-carboxylate reductase: GN303_01180.
- L-Arginine => L-Ornithine. L-Arginine + H2O <=> L-Ornithine + Urea (R00551, EC 3.5.3.1). Catalysed by arginase: GN303_01190.
- L-Glutamate 5-semialdehyde => L-Glutamate. L-Glutamate 5-semialdehyde + NAD+ + H2O <=> L-Glutamate + NADH + H+ (R00245, EC 1.2.1.88). Catalysed by RHH-type transcriptional regulator, proline utilization regulon repressor / proline dehydrogenase / delta 1-pyrroline-5-carboxylate dehydrogenase: putA.
- (S)-1-Pyrroline-5-carboxylate => L-Glutamate. (S)-1-Pyrroline-5-carboxylate + NAD+ + 2 H2O <=> L-Glutamate + NADH + H+ (R00707, EC 1.2.1.88). Catalysed by RHH-type transcriptional regulator, proline utilization regulon repressor / proline dehydrogenase / delta 1-pyrroline-5-carboxylate dehydrogenase: putA.
- L-1-Pyrroline-3-hydroxy-5-carboxylate => Hydroxyproline. Hydroxyproline + NAD+ <=> L-1-Pyrroline-3-hydroxy-5-carboxylate + NADH + H+ (R03291, EC 1.5.1.2). Catalysed by pyrroline-5-carboxylate reductase: GN303_01180.
- L-1-Pyrroline-3-hydroxy-5-carboxylate => Hydroxyproline. Hydroxyproline + NADP+ <=> L-1-Pyrroline-3-hydroxy-5-carboxylate + NADPH + H+ (R03293, EC 1.5.1.2). Catalysed by pyrroline-5-carboxylate reductase: GN303_01180.
- L-4-Hydroxyglutamate semialdehyde => L-erythro-4-Hydroxyglutamate. L-erythro-4-Hydroxyglutamate + NADH + H+ <=> L-4-Hydroxyglutamate semialdehyde + NAD+ + H2O (R05051, EC 1.2.1.88). Catalysed by RHH-type transcriptional regulator, proline utilization regulon repressor / proline dehydrogenase / delta 1-pyrroline-5-carboxylate dehydrogenase: putA.
- L-erythro-4-Hydroxyglutamate => (4R)-4-Hydroxy-2-oxoglutarate. L-erythro-4-Hydroxyglutamate + 2-Oxoglutarate <=> (4R)-4-Hydroxy-2-oxoglutarate + L-Glutamate (R05052, EC 2.6.1.1). Catalysed by aspartate aminotransferase: GN303_00830, GN303_00835.
- L-1-Pyrroline-3-hydroxy-5-carboxylate => L-erythro-4-Hydroxyglutamate. L-1-Pyrroline-3-hydroxy-5-carboxylate + NAD+ + 2 H2O <=> L-erythro-4-Hydroxyglutamate + NADH + H+ (R04444, EC 1.2.1.88). Catalysed by RHH-type transcriptional regulator, proline utilization regulon repressor / proline dehydrogenase / delta 1-pyrroline-5-carboxylate dehydrogenase: putA.
- L-1-Pyrroline-3-hydroxy-5-carboxylate => L-erythro-4-Hydroxyglutamate. L-1-Pyrroline-3-hydroxy-5-carboxylate + NADP+ + 2 H2O <=> L-erythro-4-Hydroxyglutamate + NADPH + H+ (R04445, EC 1.2.1.88). Catalysed by RHH-type transcriptional regulator, proline utilization regulon repressor / proline dehydrogenase / delta 1-pyrroline-5-carboxylate dehydrogenase: putA.

## Compounds on the reference map, across all species
Peptide; S-Adenosyl-L-methionine; Pyruvate; L-Glutamate; Glyoxylate; L-Arginine; L-Ornithine; Urea; Putrescine; L-Proline; Agmatine; Sarcosine; p-Coumaroyl-CoA; Creatine; Spermidine; 4-Aminobutanoate; Feruloyl-CoA; 5-Aminopentanoate; N-Carbamoylputrescine; L-Aspartate 4-semialdehyde; Nitric oxide; 4-Aminobutyraldehyde; Guanidinoacetate; Spermine; D-Proline; Creatinine; Homocarnosine; 1,3-Diaminopropane; 4-Guanidinobutanoate; N-Carbamoylsarcosine; 5-Amino-2-oxopentanoic acid; S-Adenosylmethioninamine; Hydroxyproline; L-Glutamate 5-semialdehyde; N-Acetyl-L-glutamate 5-semialdehyde; Nopaline; Phosphocreatine; N-Methylhydantoin; 4-Guanidinobutanal; N-Acetylputrescine; 4-Acetamidobutanoate; 4-Guanidinobutanamide; Phosphoguanidinoacetate; L-Glutamyl 5-phosphate; N2-Succinyl-L-arginine; Norspermidine; N2-Succinyl-L-ornithine; 1-Pyrroline-2-carboxylate; 5-Guanidino-2-oxopentanoate; (S)-1-Pyrroline-5-carboxylate; Octopine; L-1-Pyrroline-3-hydroxy-5-carboxylate; trans-3-Hydroxy-L-proline; N-Succinyl-L-glutamate; N-Succinyl-L-glutamate 5-semialdehyde; N(omega)-Hydroxyarginine; N4-Acetylaminobutanal; L-4-Hydroxyglutamate semialdehyde; L-Arginine phosphate; (4R)-4-Hydroxy-2-oxoglutarate; L-erythro-4-Hydroxyglutamate; Feruloylputrescine; gamma-L-Glutamylputrescine; gamma-Glutamyl-gamma-aminobutyraldehyde; 4-(L-gamma-Glutamylamino)butanoate; Carboxyspermidine; Carboxynorspermidine; p-Coumaroylputrescine; cis-3-Hydroxy-L-proline; N1-(3-Aminopropyl)agmatine; N1-[(S)-3-amino-3-carboxypropyl]agmatine

## Modules complete in this genome
- Proline biosynthesis, glutamate => proline (M00015)
- Proline degradation, proline => glutamate (M00970)

## Related pathways
- Citrate cycle (TCA cycle); Arginine biosynthesis; Alanine, aspartate and glutamate metabolism; Glycine, serine and threonine metabolism; Cysteine and methionine metabolism; Lysine degradation; D-Amino acid metabolism; Glutathione metabolism; Glyoxylate and dicarboxylate metabolism; Butanoate metabolism; Pantothenate and CoA biosynthesis
